MapMan bin: Carbohydrate metabolism > nucleotide sugar biosynthesis > UDP-D-glucose 4-epimerase
Species: Arabidopsis thaliana
Database: MapMan bin assignment (MapMan store resource 532)
Identifier: 3.13.8
Parent bin: Carbohydrate metabolism > nucleotide sugar biosynthesis

Genes assigned to this bin (5):
RHD1, UGE1, UGE2, UGE3, UGE5
